L-asparagine biosynthesis in Oceanisphaera avium

Class: Amino-acid biosynthesis. Proteins placed by automatic annotation (unreviewed entries).

Sub-pathway: L-asparagine from L-aspartate (ammonia route)
Step 1 of 1: aspartate--ammonia ligase (EC 6.3.1.1). Genes: asnA (CBP12_09115, A0A1Y0CZH8)
  L-aspartate + NH4(+) + ATP = L-asparagine + AMP + diphosphate + H(+) [RHEA:11372]
